EMBL GEMs Frateuria aurantia DSM 6220: Transport, extracellular
Organism: Frateuria aurantia DSM 6220
31 reactions and 14 genes.
The model file names no subsystems; reactions are grouped by the subsystem or pathway that their identifiers have in BiGG, VMH, KEGG or MetaCyc, so a group may be only a fragment of its pathway.

reaction | equation | compartment | EC | gene rule | PMID
ABUTt2r: 4 aminobutyrate reversible transport in via proton symport | 4-Aminobutanoate [extracellular space] + H+ [extracellular space] <=> 4-Aminobutanoate [cytosol] + H+ [cytosol] | several | - | - | -
ACALDt: Acetaldehyde reversible transport | Acetaldehyde [extracellular space] <=> Acetaldehyde [cytosol] | several | - | none (spontaneous) | -
AKGt2r: 2 oxoglutarate reversible transport via symport | 2-Oxoglutarate [extracellular space] + H+ [extracellular space] <=> 2-Oxoglutarate [cytosol] + H+ [cytosol] | several | - | WP_041270617.1 | -
ALAt2r: L alanine reversible transport via proton symport | L-Alanine [extracellular space] + H+ [extracellular space] <=> L-Alanine [cytosol] + H+ [cytosol] | several | - | WP_014401812.1 | -
ARAB_Dt: D arabinose reversible transport | D Arabinose [extracellular space] <=> D Arabinose [cytosol] | several | - | - | -
ARGt2r: L arganine reversible transport via proton symport | L-Arginine [extracellular space] + H+ [extracellular space] => L-Arginine [cytosol] + H+ [cytosol] | several | - | WP_014403398.1 | -
BZt: Benzoate transport (diffusion) | Benzoate [extracellular space] <=> Benzoate [cytosol] | several | - | none (spontaneous) | -
CO2t: CO2 transporter via diffusion | CO2 [extracellular space] <=> CO2 [cytosol] | several | - | none (spontaneous) | -
DCYTt2: Deoxycytidine transport in via proton symport | Deoxycytidine [extracellular space] + H+ [extracellular space] => Deoxycytidine [cytosol] + H+ [cytosol] | several | - | WP_014401854.1 | -
ETHAt: Ethanolamine transport via diffusion  extracellular | Ethanolamine [extracellular space] <=> Ethanolamine [cytosol] | several | - | - | -
GLCt2: D-glucose transport in via proton symport | D-Glucose [extracellular space] + H+ [extracellular space] => D-Glucose [cytosol] + H+ [cytosol] | several | - | WP_014403825.1 or WP_014404237.1 | -
GLYALDt: Glyceraldehyde facilitated diffusion | D-Glyceraldehyde [extracellular space] <=> D-Glyceraldehyde [cytosol] | several | - | WP_041270338.1 | -
GLYCt: Glycerol transport via channel | Glycerol [cytosol] <=> Glycerol [extracellular space] | several | - | WP_041270338.1 | -
GLYt2r: Glycine reversible transport via proton symport | Glycine [extracellular space] + H+ [extracellular space] <=> Glycine [cytosol] + H+ [cytosol] | several | - | WP_014401812.1 | -
H2Ot: H2O transport via diffusion | H2O [extracellular space] <=> H2O [cytosol] | several | - | none (spontaneous) | -
H2St | Hydrogen sulfide [extracellular space] <=> Hydrogen sulfide [cytosol] | several | - | none (spontaneous) | -
Kt2r: Potassium reversible transport  via proton symport | H+ [extracellular space] + Potassium [extracellular space] => H+ [cytosol] + Potassium [cytosol] | several | - | WP_014403888.1 | -
L_LACt2r: L lactate reversible transport via proton symport | H+ [extracellular space] + L-Lactate [extracellular space] <=> H+ [cytosol] + L-Lactate [cytosol] | several | - | WP_014402644.1 | -
NACt: Nicotinic acid transport | Nicotinate [extracellular space] => Nicotinate [cytosol] | several | - | - | -
NAt3_1: Sodium proton antiporter  HNA is 11 | Sodium [cytosol] + H+ [extracellular space] => H+ [cytosol] + Sodium [extracellular space] | several | - | WP_014404079.1 | -
NH4t: Ammonia reversible transport | Ammonium [extracellular space] <=> Ammonium [cytosol] | several | - | none (spontaneous) | -
NOt: NO transport (diffusion) | Nitric oxide [extracellular space] <=> Nitric oxide [cytosol] | several | - | - | -
O2t: O2 transport  diffusion | O2 [extracellular space] <=> O2 [cytosol] | several | - | none (spontaneous) | -
PIt2r: Phosphate reversible transport via symport | H+ [extracellular space] + Phosphate [extracellular space] <=> H+ [cytosol] + Phosphate [cytosol] | several | - | WP_041271097.1 | -
PROt2r: L proline reversible transport via proton symport | H+ [extracellular space] + L-Proline [extracellular space] <=> H+ [cytosol] + L-Proline [cytosol] | several | - | WP_014401568.1 | -
PTRCORNt7: Putrescine/ornithine antiporter | Ornithine [cytosol] + Putrescine [extracellular space] <=> Putrescine [cytosol] + Ornithine [extracellular space] | several | - | WP_014404025.1 | -
PYRt2: Pyruvate transport in via proton symport | H+ [extracellular space] + Pyruvate [extracellular space] <=> H+ [cytosol] + Pyruvate [cytosol] | several | - | WP_014402644.1 | -
SPMDt3: Spermidine transport out via proton antiport | Spermidine [cytosol] + H+ [extracellular space] => H+ [cytosol] + Spermidine [extracellular space] | several | - | - | -
UREAt: Urea transport via facilitate diffusion | Urea [extracellular space] <=> Urea [cytosol] | several | - | WP_041270338.1 | -
URIt2: Uridine transport in via proton symport | H+ [extracellular space] + Uridine [extracellular space] => H+ [cytosol] + Uridine [cytosol] | several | - | WP_014401854.1 | -
XANt: Xanthine reversible transport | Xanthine [extracellular space] <=> Xanthine [cytosol] | several | - | WP_014404370.1 | -